Biological oxidations

Organism: Rattus norvegicus
Source: Reactome R-RNO-211859; GO: xenobiotic metabolic process (GO:0006805)

Inferred computationally, by protein orthology, from the curated human pathway; names of forms and residue numbers follow that pathway's proteins.

Parent pathway: Metabolism
Contains the pathways:
- Phase II - Conjugation of compounds
- Phase I - Functionalization of compounds
- Aflatoxin activation and detoxification

Participating genes (sub-pathways included) (199): A0A8I6A0G3, A0A8I6APA0, Aadac, Abhd10, Abhd14b, Acsm2, Acsm4, Acsm5, Acss1, Acss2, Acy1, Acy3, Adh1c, Adh4, Adh5, Adh6, Adh7, Ahcy, Ahr, Ahrr, Akr1a1, Akr7a2, Akr7a3, Aldh1a1, Aldh1b1, Aldh2, Aldh3a1, Aoc1, Aoc3, Arnt, Arnt2, As3mt, B1WBU6, Bphl, Bpnt1, Bpnt2, Cbr3, Ces1d, Ces2h, Chac1, Chac2, Cmbl, Cndp2, Comt, Cyb5b, Cyb5r3, Cyp11a1, Cyp11b1, Cyp11b2, Cyp11b3, Cyp19a1, Cyp1a1, Cyp1a2, Cyp1b1, Cyp21a1, Cyp24a1, Cyp26a1, Cyp26b1, Cyp26c1, Cyp27a1, Cyp27b1, Cyp2a1, Cyp2a2, Cyp2a3, Cyp2b1, Cyp2c11, Cyp2c24, Cyp2c7, Cyp2d4, Cyp2e1, Cyp2f4, Cyp2j16, Cyp2j3, Cyp2s1, Cyp2u1, Cyp2w1, Cyp39a1, Cyp3a18, Cyp3a2, Cyp3a23-3a1, Cyp3a62, Cyp3a9, Cyp46a1, Cyp4a1, Cyp4a2, Cyp4a3, Cyp4a8, Cyp4b1, Cyp4f1, Cyp4f18, Cyp4f39, Cyp4f4, Cyp4f40, Cyp4v3, Cyp51, Cyp7a1, Cyp7b1, Cyp8b1, D3Z8W0, D4A605, Dpep1, Dpep2, Ephx1, Esd, F1LXL7, Fdx1, Fdx2, Fdxr, Fmo1, Fmo2, Fmo3, Gclc, Gclm, Ggct, Ggt1, Ggt5, Ggt6, Ggt7, Glyat, Glyatl3, Gss, Gsta1, Gsta2, Gsta3, Gsta5, Gsta6, Gstk1, Gstm1, Gstm2, Gstm4, Gstm5, Gstm7, Gsto1, Gsto2, Gstp1, Gstt1, Gstt2, Gstz1, Hpgds, Hsp90ab1, Maoa, Maob, Mat1a, Mat2a, Mat2b, Mgst1, Mgst2, Mgst3, Mtarc2, Mtr, Mtrr, Nat1, Nat2, Nat3, Ncoa2, Nqo2, Nr1h4, Oplah, P49889, Podxl2, Pomc, Ptges3, Ptgis, Ptgs1, Rxra, Slc35d1, Sult1a1, Sult1b1, Sult1c2, Sult2a1, Sult2a2, Sult2a6, Sult2b1, Sult4a1, Sult6b1, Tbxas1, Tpmt, Tpst1, Tpst2, Ugdh, Ugp2, Ugt1a1, Ugt1a2, Ugt1a3, Ugt1a5, Ugt1a6a, Ugt1a7, Ugt1a8, Ugt2a1, Ugt2a3, Ugt2b, Ugt2b-ps1, Ugt2b1, Ugt2b15, Ugt2b34l1, Ugt2b37, Ugt2b7, Ugt3a1, Uxs1